L-arginine biosynthesis I (via L-ornithine)

Organism: Camptotheca acuminata
Source: CacuminataCyc enzyme list, placed on PMN pathways by enzyme name (computationally predicted pathway/genome database)

Identifier: ARGSYN-PWY
Pathway class: L-arginine Biosynthesis
Sub-pathways: L-ornithine biosynthesis I
Linked pathways: L-glutamate -> L-glutamate Biosynthesis; L-aspartate -> L-aspartate biosynthesis
Evidence in the reference record: computational

Summary (from the reference record of this pathway):
In bacteria, fungi and plants, arginine is synthesized from ornithine. Ornithine can be formed either from the liner pathway (depicted here), or from the cyclic pathway (arginine biosynthesis II (acetyl cycle)). In the linear pathway, acetylornithine deacetylase (NAOD) is required for releasing ornithine from acetylornithine. NAOD activity has not been reported in plants. In the cyclic pathway, acetylornithine:N-acetylglutamate actyltransferase is required for releasing ornithine from acetylornithine. Arabidopsis homologs have been identified for catalyzing each of the steps in arginine biosynthesis. Yet, none has been demonstrated with enzyme activity experimentally.

Reaction steps:
1. 2 ATP + L-glutamine + hydrogen carbonate + H2O => L-glutamate + carbamoyl phosphate + 2 ADP + phosphate + 2 H+ (EC 6.3.5.5; CARBPSYN-RXN)
   enzyme: carbamoyl phosphate synthetase, encoded by CACGENE25584, CACGENE11169, CACGENE04625
[L-ornithine biosynthesis I]
2. acetyl-CoA + L-glutamate => N-acetyl-L-glutamate + coenzyme A + H+ (EC 2.3.1.1; N-ACETYLTRANSFER-RXN)
   enzyme: N-acetylglutamate synthase, encoded by CACGENE15533, CACGENE21388
3. N-acetyl-L-glutamate + ATP => N-acetylglutamyl-phosphate + ADP (EC 2.7.2.8; ACETYLGLUTKIN-RXN)
   enzyme: acetylglutamate kinase, encoded by CACGENE20762
4. H+ + N-acetylglutamyl-phosphate + NADPH => N-acetyl-L-glutamate 5-semialdehyde + NADP+ + phosphate (EC 1.2.1.38; N-ACETYLGLUTPREDUCT-RXN)
   enzyme: N-acetylglutamylphosphate reductase, encoded by CACGENE15477
5. L-glutamate + N-acetyl-L-glutamate 5-semialdehyde <=> N-acetyl-L-ornithine + 2-oxoglutarate (EC 2.6.1.11; ACETYLORNTRANSAM-RXN)
   enzyme: N-acetylornithine aminotransferase, encoded by CACGENE24315
6. N-acetyl-L-ornithine + H2O => L-ornithine + acetate (EC 3.5.1.16; ACETYLORNDEACET-RXN)
   enzyme: acetylornithine deacetylase, encoded by CACGENE11909
7. L-ornithine + carbamoyl phosphate <=> H+ + L-citrulline + phosphate (EC 2.1.3.3; ORNCARBAMTRANSFER-RXN)
   enzyme: ornithine carbamoyltransferase, encoded by CACGENE08295, CACGENE01125
   follows step 1
8. L-aspartate + L-citrulline + ATP => H+ + L-arginino-succinate + diphosphate + AMP (EC 6.3.4.5; ARGSUCCINSYN-RXN)
   enzyme: argininosuccinate synthase, encoded by CACGENE19098, CACGENE23892
9. L-arginino-succinate => L-arginine + fumarate (EC 4.3.2.1; ARGSUCCINLYA-RXN)
   enzyme: argininosuccinate lyase, encoded by CACGENE07785, CACGENE07789, CACGENE27306

Genes (16): CACGENE25584, CACGENE11169, CACGENE04625, CACGENE15533, CACGENE21388, CACGENE20762, CACGENE15477, CACGENE24315, CACGENE11909, CACGENE08295, CACGENE01125, CACGENE19098, CACGENE23892, CACGENE07785, CACGENE07789, CACGENE27306
